Organism: Spodoptera frugiperda. Proteins placed by automatic annotation (unreviewed entries).

Sub-pathway: D-ribulose 5-phosphate from D-glucose 6-phosphate (oxidative stage)
Step 1 of 3: glucose-6-phosphate dehydrogenase (NADP(+)) (EC 1.1.1.49); glucose-6-phosphate dehydrogenase [NAD(P)(+)] (EC 1.1.1.363). Genes: E9KHP0
  D-glucose 6-phosphate + NADP(+) = 6-phospho-D-glucono-1,5-lactone + NADPH + H(+) [RHEA:15841]

Not placed at a step:
Other members. Genes: E9KGB3

Pathway: pentose phosphate pathway (carbohydrate degradation) in Spodoptera frugiperda.
